# RNA biosynthesis > RNA polymerase II-dependent transcription > transcription initiation > TFIIa basal transcription factor heterodimer

Organism: Brassica napus
Source: MapMan bin assignment (PLAZA 5.0)

RNA biosynthesis > RNA polymerase II-dependent transcription > transcription initiation > TFIIa basal transcription factor heterodimer > large subunit (9):
- A08p35650
- A09p66400
- A10p06010
- A10p16300
- C02p12820
- C05p05490
- C08p03080
- C08p50560
- C09p51340

RNA biosynthesis > RNA polymerase II-dependent transcription > transcription initiation > TFIIa basal transcription factor heterodimer > small subunit (6):
A01p15810, A03p55290, A08p21460, C01p19760, C06p07570, C07p53590

Identifier: 15.3.3.1
Parent bin: RNA biosynthesis > RNA polymerase II-dependent transcription > transcription initiation
Child terms with annotated genes: RNA biosynthesis > RNA polymerase II-dependent transcription > transcription initiation > TFIIa basal transcription factor heterodimer > large subunit (9); RNA biosynthesis > RNA polymerase II-dependent transcription > transcription initiation > TFIIa basal transcription factor heterodimer > small subunit (6)
